RNA processing > pre-mRNA splicing > spliceosome assembly and disassembly > Intron-Lariat Spliceosome (ILS) complex
Fragaria vesca, MapMan bin assignment (PLAZA 5.0)

Identifier: 16.2.7.3
Parent bin: RNA processing > pre-mRNA splicing > spliceosome assembly and disassembly
Child terms with annotated genes: RNA processing > pre-mRNA splicing > spliceosome assembly and disassembly > Intron-Lariat Spliceosome (ILS) complex > component ILP1 (1); RNA processing > pre-mRNA splicing > spliceosome assembly and disassembly > Intron-Lariat Spliceosome (ILS) complex > component STIPL (1); RNA processing > pre-mRNA splicing > spliceosome assembly and disassembly > Intron-Lariat Spliceosome (ILS) complex > helicase component Prp43 (2)

RNA processing > pre-mRNA splicing > spliceosome assembly and disassembly > Intron-Lariat Spliceosome (ILS) complex > component ILP1 (1):
- FvH4_4g28100

RNA processing > pre-mRNA splicing > spliceosome assembly and disassembly > Intron-Lariat Spliceosome (ILS) complex > component STIPL (1):
FvH4_5g27320

RNA processing > pre-mRNA splicing > spliceosome assembly and disassembly > Intron-Lariat Spliceosome (ILS) complex > helicase component Prp43 (2):
- FvH4_1g26860
- FvH4_2g20600
